Pathway: Retrograde endocannabinoid signaling - Pan paniscus (bonobo)
KEGG pathway pps04723
Organism: Pan paniscus (bonobo) (Eukaryotes > Animals > Mammals > Primates)
Projected from a reference pathway through KEGG orthologs, so not all of it need apply to this organism.
Class: Organismal Systems > Nervous system

Endogenous cannabinoids (endocannabinoids) serve as retrograde messengers at synapses in various regions of the brain. The family of endocannabinoids includes at least five derivatives of arachidonic acid; the two best characterized are arachydonoyl ethanolamide (anandamide, AEA) and 2-arachydonoil glycerol (2AG). They are released from postsynaptic neurons upon postsynaptic depolarization and/or receptor activation. The released endocannabinoids then activate the CB1 receptors (CB1R) at presynaptic terminals and suppress the release of inhibitory transmitter GABA (depolarization-induced suppression of inhibition, DSI) or excitatory transmitter glutamate (depolarization-induced suppression of excitation, DSE) by inhibiting Ca2+ channels. Besides the well-known expression of the CB1R in the plasma membrane, this receptor is also present in mitochondrial membranes, where it reduces the mitochondrial respiration and contributes to DSI. Whereas DSI and DSE result in short-term synaptic plasticity, endocannabinoids also mediate long-term synaptic changes (eCB-LTD). Persistent activation of CB1 receptors over a period of minutes triggers eCB-LTD by a RIM1alpha-dependent mechanism.

## Interactions and regulation (reference wiring, genes placed by orthology)
L-Glutamate activates GRIA1 group (GRIA1, GRIA2, GRIA3, GRIA4) and GRM1/GRM5.
GRM1/GRM5 activates GNAQ.
GNAQ activates PLCB2 group (PLCB2, PLCB1, PLCB4, PLCB3).
PLCB2 group activates Diacylglycerol.
Diacylglycerol activates PRKCA/PRKCB/PRKCG.
D-myo-Inositol 1,4,5-trisphosphate activates ITPR1/ITPR2/ITPR3.
Calcium cation activates PRKCA/PRKCB/PRKCG.
2-Arachidonoylglycerol activates CNR1.
CNR1 activates GNAI3 group (GNAI3, GNAI2, GNAI1, GNAO1, GNB1, GNB2, GNB3, GNB4, GNB5, GNG2, GNG3, GNG4, GNG5, GNG7, GNG8, GNG10, GNG11, GNG12, GNG13, GNGT1, GNGT2, 117975026 [GNG5], 112437196 [GNG10]).
GNAI3 group activates KCNJ3 group (KCNJ3, KCNJ6, KCNJ9, KCNJ5) and MAPK3 group (MAPK3, MAPK1, MAPK8, MAPK10, MAPK9, MAPK11, MAPK12, MAPK13, MAPK14).
GNAI3 group inhibits CACNA1A/CACNA1B and ADCY1 group (ADCY1, ADCY2, ADCY3, ADCY4, ADCY5, ADCY6, ADCY7, ADCY8, ADCY9).
Anandamide activates CNR1.
ADCY1 group activates 3',5'-Cyclic AMP.
3',5'-Cyclic AMP activates PRKACA/PRKACB/PRKACG.
2-Arachidonoylglycerol is linked to CNR1 (relation type not given).
CNR1 is linked to GNAI3 group (relation type not given).
GNAI3 group is linked to ADCY1 group (relation type not given).
ADCY1 group is linked to 3',5'-Cyclic AMP (relation type not given).
3',5'-Cyclic AMP is linked to PRKACA/PRKACB/PRKACG (relation type not given).
PRKACA/PRKACB/PRKACG inhibits ND1 group (ND1, ND2, ND3, ND4, ND4L, ND5, ND6, NDUFV1, NDUFV2, NDUFV3, NDUFA1, NDUFA2, NDUFA3, COXFA4, COXFA4L2, NDUFA5, NDUFA6, NDUFA7, NDUFA8, NDUFA9, NDUFA10, NDUFAB1, NDUFA11, NDUFA12, NDUFA13, NDUFB1, NDUFB2, NDUFB3, NDUFB4, NDUFB5, NDUFB6, NDUFB7, NDUFB8, NDUFB9, NDUFB10, NDUFB11, NDUFS1, NDUFS2, NDUFS3, NDUFS4, NDUFS5, NDUFS6, NDUFS7, NDUFS8, NDUFC1, NDUFC2, 100967281 [NDUFA3], 117975638 [NDUFA3], 117976149 [NDUFA3], 100989383 [NDUFA4], 112437441 [NDUFA4], 112439274 [NDUFA4], 112441207 [NDUFA4], 117977686 [NDUFA4], 117977738 [NDUFA4], 117977739 [NDUFA4], 100989931 [NDUFAB1], 134730600 [NDUFAB1], 117979653 [NDUFB1], 134729960 [NDUFB1], 100995161 [NDUFB3], 100991048 [NDUFB4], 100976767 [NDUFB9], 106633976 [NDUFS5]).
Anandamide is linked to CNR1 (relation type not given).

## Genes
MGLL (100968239): monoglyceride lipase isoform X2 [K01054; EC 3.1.1.23]
PRKCA (100967981): protein kinase C alpha type [K02677; EC 2.7.11.13]
ND1 (807884): NADH dehydrogenase subunit 1 [K03878; EC 7.1.1.2]
ND2 (807883): NADH dehydrogenase subunit 2 [K03879; EC 7.1.1.2]
ND3 (807879): NADH dehydrogenase subunit 3 [K03880; EC 7.1.1.2]
ND4 (807875): NADH dehydrogenase subunit 4 [K03881; EC 7.1.1.2]
ND4L (807881): NADH dehydrogenase subunit 4L [K03882; EC 7.1.1.2]
ND5 (807878): NADH dehydrogenase subunit 5 [K03883; EC 7.1.1.2]
ND6 (807873): NADH dehydrogenase subunit 6 [K03884; EC 7.1.1.2]
NDUFS1 (100967685): NADH-ubiquinone oxidoreductase 75 kDa subunit, mitochondrial isoform X1 [K03934; EC 7.1.1.2]
NDUFS2 (100978992): NADH dehydrogenase [ubiquinone] iron-sulfur protein 2, mitochondrial isoform X1 [K03935; EC 7.1.1.2]
NDUFS3 (100996082): NADH dehydrogenase [ubiquinone] iron-sulfur protein 3, mitochondrial [K03936; EC 7.1.1.2]
NDUFS4 (100980708): NADH dehydrogenase [ubiquinone] iron-sulfur protein 4, mitochondrial isoform X1 [K03937]
NDUFS5 (100990939): NADH dehydrogenase [ubiquinone] iron-sulfur protein 5 [K03938]
106633976: NADH dehydrogenase [ubiquinone] iron-sulfur protein 5-like [K03938]
NDUFS6 (100985357): NADH dehydrogenase [ubiquinone] iron-sulfur protein 6, mitochondrial [K03939]
NDUFS7 (103785305): NADH dehydrogenase [ubiquinone] iron-sulfur protein 7, mitochondrial [K03940; EC 7.1.1.2]
NDUFS8 (100994466): NADH dehydrogenase [ubiquinone] iron-sulfur protein 8, mitochondrial [K03941; EC 7.1.1.2]
NDUFV1 (100990916): NADH dehydrogenase [ubiquinone] flavoprotein 1, mitochondrial [K03942; EC 7.1.1.2]
NDUFV2 (100985717): NADH dehydrogenase [ubiquinone] flavoprotein 2, mitochondrial isoform X1 [K03943; EC 7.1.1.2]
NDUFV3 (100976506): NADH dehydrogenase [ubiquinone] flavoprotein 3, mitochondrial isoform X1 [K03944]
NDUFA1 (100983914): NADH dehydrogenase [ubiquinone] 1 alpha subcomplex subunit 1 [K03945]
NDUFA2 (100972118): NADH dehydrogenase [ubiquinone] 1 alpha subcomplex subunit 2 isoform X1 [K03946]
100967281: NADH dehydrogenase [ubiquinone] 1 alpha subcomplex subunit 3-like [K03947]
NDUFA3 (100984764): NADH dehydrogenase [ubiquinone] 1 alpha subcomplex subunit 3 isoform X2 [K03947]
117975638: NADH dehydrogenase [ubiquinone] 1 alpha subcomplex subunit 3-like [K03947]
117976149: NADH dehydrogenase [ubiquinone] 1 alpha subcomplex subunit 3-like [K03947]
COXFA4 (100981929): cytochrome c oxidase subunit NDUFA4 [K03948]
COXFA4L2 (100987609): NADH dehydrogenase (ubiquinone) 1 alpha subcomplex subunit 4 [K03948]
100989383: cytochrome c oxidase subunit NDUFA4-like [K03948]
112437441: cytochrome c oxidase subunit NDUFA4-like [K03948]
112439274: cytochrome c oxidase subunit NDUFA4-like [K03948]
112441207: cytochrome c oxidase subunit NDUFA4-like [K03948]
117977686: cytochrome c oxidase subunit NDUFA4-like [K03948]
117977738: NADH dehydrogenase (ubiquinone) 1 alpha subcomplex subunit 4 [K03948]
117977739: LOW QUALITY PROTEIN: cytochrome c oxidase subunit NDUFA4-like [K03948]
NDUFA5 (100978127): NADH dehydrogenase [ubiquinone] 1 alpha subcomplex subunit 5 isoform X2 [K03949]
NDUFA6 (100993915): NADH dehydrogenase [ubiquinone] 1 alpha subcomplex subunit 6 [K03950]
NDUFA7 (100972780): NADH dehydrogenase [ubiquinone] 1 alpha subcomplex subunit 7 [K03951]
NDUFA8 (100991958): NADH dehydrogenase [ubiquinone] 1 alpha subcomplex subunit 8 [K03952]
NDUFA9 (100985908): NADH dehydrogenase [ubiquinone] 1 alpha subcomplex subunit 9, mitochondrial [K03953]
NDUFA10 (100968569): NADH dehydrogenase [ubiquinone] 1 alpha subcomplex subunit 10, mitochondrial [K03954]
100989931: acyl carrier protein, mitochondrial [K03955]
NDUFAB1 (100995502): acyl carrier protein, mitochondrial [K03955]
134730600: NADH dehydrogenase (ubiquinone) 1 alpha/beta subcomplex 1, acyl-carrier protein [K03955]
NDUFA11 (100983552): NADH dehydrogenase [ubiquinone] 1 alpha subcomplex subunit 11 isoform X2 [K03956]
NDUFB1 (100977796): NADH dehydrogenase [ubiquinone] 1 beta subcomplex subunit 1 [K03957]
117979653: NADH dehydrogenase [ubiquinone] 1 beta subcomplex subunit 1-like [K03957]
134729960: NADH dehydrogenase (ubiquinone) 1 beta subcomplex subunit 1 [K03957]
NDUFB2 (100972346): NADH dehydrogenase [ubiquinone] 1 beta subcomplex subunit 2, mitochondrial isoform X1 [K03958]
NDUFB3 (100976133): NADH dehydrogenase [ubiquinone] 1 beta subcomplex subunit 3 [K03959]
100995161: NADH dehydrogenase [ubiquinone] 1 beta subcomplex subunit 3 [K03959]
NDUFB4 (100974158): NADH dehydrogenase [ubiquinone] 1 beta subcomplex subunit 4 [K03960]
100991048: NADH dehydrogenase [ubiquinone] 1 beta subcomplex subunit 4-like [K03960]
NDUFB5 (100969637): NADH dehydrogenase [ubiquinone] 1 beta subcomplex subunit 5, mitochondrial isoform X1 [K03961]
NDUFB6 (100969143): NADH dehydrogenase [ubiquinone] 1 beta subcomplex subunit 6 isoform X1 [K03962]
NDUFB7 (100972531): NADH dehydrogenase [ubiquinone] 1 beta subcomplex subunit 7 [K03963]
NDUFB8 (100970265): NADH dehydrogenase [ubiquinone] 1 beta subcomplex subunit 8, mitochondrial [K03964]
100976767: NADH dehydrogenase [ubiquinone] 1 beta subcomplex subunit 9-like [K03965]
NDUFB9 (100978922): NADH dehydrogenase [ubiquinone] 1 beta subcomplex subunit 9 [K03965]
NDUFB10 (100968052): NADH dehydrogenase [ubiquinone] 1 beta subcomplex subunit 10 [K03966]
NDUFC1 (100980986): NADH dehydrogenase [ubiquinone] 1 subunit C1, mitochondrial [K03967]
NDUFC2 (100975355): NADH dehydrogenase [ubiquinone] 1 subunit C2 [K03968]
CNR1 (100992795): cannabinoid receptor 1 [K04277]
CACNA1A (100971898): voltage-dependent P/Q-type calcium channel subunit alpha-1A isoform X4 [K04344]
PRKACA (100968237): cAMP-dependent protein kinase catalytic subunit alpha isoform X1 [K04345; EC 2.7.11.11]
PRKACB (100970917): cAMP-dependent protein kinase catalytic subunit beta isoform X1 [K04345; EC 2.7.11.11]
PRKACG (100982589): cAMP-dependent protein kinase catalytic subunit gamma [K04345; EC 2.7.11.11]
GNG12 (100992242): guanine nucleotide-binding protein G(I)/G(S)/G(O) subunit gamma-12 [K04347]
MAPK3 (100979542): mitogen-activated protein kinase 3 isoform X1 [K04371; EC 2.7.11.24]
MAPK1 (100995567): mitogen-activated protein kinase 1 [K04371; EC 2.7.11.24]
MAPK8 (100982480): mitogen-activated protein kinase 8 isoform X1 [K04440; EC 2.7.11.24]
MAPK10 (100984173): mitogen-activated protein kinase 10 isoform X5 [K04440; EC 2.7.11.24]
MAPK9 (100990080): mitogen-activated protein kinase 9 isoform X1 [K04440; EC 2.7.11.24]
MAPK11 (100980937): mitogen-activated protein kinase 11 isoform X1 [K04441; EC 2.7.11.24]
MAPK12 (100981268): mitogen-activated protein kinase 12 isoform X1 [K04441; EC 2.7.11.24]
MAPK13 (100982544): mitogen-activated protein kinase 13 isoform X4 [K04441; EC 2.7.11.24]
MAPK14 (100983649): mitogen-activated protein kinase 14 isoform X4 [K04441; EC 2.7.11.24]
GNAO1 (100991540): guanine nucleotide-binding protein G(o) subunit alpha isoform X1 [K04534]
GNB1 (100978523): guanine nucleotide-binding protein G(I)/G(S)/G(T) subunit beta-1 [K04536]
GNB2 (100982509): guanine nucleotide-binding protein G(I)/G(S)/G(T) subunit beta-2 [K04537]
GNB4 (100967770): guanine nucleotide-binding protein subunit beta-4 [K04538]
GNB5 (100990010): guanine nucleotide-binding protein subunit beta-5 [K04539]
GNG3 (100995028): guanine nucleotide-binding protein G(I)/G(S)/G(O) subunit gamma-3 [K04540]
GNG4 (100980807): guanine nucleotide-binding protein G(I)/G(S)/G(O) subunit gamma-4 [K04541]
GNG5 (100973322): guanine nucleotide-binding protein G(I)/G(S)/G(O) subunit gamma-5 [K04542]
117975026: guanine nucleotide-binding protein G(I)/G(S)/G(O) subunit gamma-5-like [K04542]
GNG7 (100983091): guanine nucleotide-binding protein G(I)/G(S)/G(O) subunit gamma-7 [K04543]
GNG8 (100987458): guanine nucleotide-binding protein G(I)/G(S)/G(O) subunit gamma-8 isoform X1 [K04544]
GNG10 (100978647): guanine nucleotide-binding protein G(I)/G(S)/G(O) subunit gamma-10 isoform X2 [K04545]
112437196: guanine nucleotide-binding protein G(I)/G(S)/G(O) subunit gamma-10 [K04545]
GNG11 (100976735): guanine nucleotide-binding protein G(I)/G(S)/G(O) subunit gamma-11 [K04546]
GNG13 (112437428): guanine nucleotide-binding protein G(I)/G(S)/G(O) subunit gamma-13 [K04547]
GNGT1 (100977074): guanine nucleotide-binding protein G(T) subunit gamma-T1 [K04548]
GNGT2 (100994102): guanine nucleotide-binding protein G(I)/G(S)/G(O) subunit gamma-T2 [K04549]
GRM1 (100968079): metabotropic glutamate receptor 1 isoform X1 [K04603]
GRM5 (100988134): metabotropic glutamate receptor 5 isoform X1 [K04604]
GNAI3 (100968961): guanine nucleotide-binding protein G(i) subunit alpha-3 [K04630]
GNAI2 (100974334): guanine nucleotide-binding protein G(i) subunit alpha-2 isoform X1 [K04630]
GNAI1 (100985590): guanine nucleotide-binding protein G(i) subunit alpha-1 isoform X3 [K04630]
GNAQ (100986730): guanine nucleotide-binding protein G(q) subunit alpha isoform X1 [K04634]
CACNA1B (100979369): voltage-dependent N-type calcium channel subunit alpha-1B isoform X6 [K04849]
CACNA1C (100971701): voltage-dependent L-type calcium channel subunit alpha-1C isoform X6 [K04850]
CACNA1D (100975108): voltage-dependent L-type calcium channel subunit alpha-1D isoform X4 [K04851]
CACNA1F (100988624): voltage-dependent L-type calcium channel subunit alpha-1F isoform X1 [K04853]
CACNA1S (100982136): voltage-dependent L-type calcium channel subunit alpha-1S [K04857]
ITPR1 (100984884): inositol 1,4,5-trisphosphate receptor type 1 [K04958]
ITPR2 (100980378): inositol 1,4,5-trisphosphate receptor type 2 [K04959]
ITPR3 (100982024): inositol 1,4,5-trisphosphate receptor type 3 isoform X5 [K04960]
KCNJ3 (100972367): G protein-activated inward rectifier potassium channel 1 isoform X1 [K04997]
KCNJ5 (100969758): G protein-activated inward rectifier potassium channel 4 [K04999]
KCNJ6 (100975815): G protein-activated inward rectifier potassium channel 2 [K05000]
KCNJ9 (100969260): G protein-activated inward rectifier potassium channel 3 [K05002]
GABRA5 (100970387): gamma-aminobutyric acid receptor subunit alpha-5 [K05175]
GABRA3 (100971836): gamma-aminobutyric acid receptor subunit alpha-3 [K05175]
GABRA1 (100974376): gamma-aminobutyric acid receptor subunit alpha-1 isoform X1 [K05175]
GABRA6 (100976047): gamma-aminobutyric acid receptor subunit alpha-6 isoform X2 [K05175]
GABRA4 (100981073): gamma-aminobutyric acid receptor subunit alpha-4 [K05175]
GABRA2 (100982741): gamma-aminobutyric acid receptor subunit alpha-2 isoform X3 [K05175]
GABRB3 (100970969): gamma-aminobutyric acid receptor subunit beta-3 isoform X1 [K05181]
GABRB2 (100976384): gamma-aminobutyric acid receptor subunit beta-2 isoform X2 [K05181]
GABRB1 (100980522): gamma-aminobutyric acid receptor subunit beta-1 isoform X1 [K05181]
GABRD (100980099): gamma-aminobutyric acid receptor subunit delta isoform X1 [K05184]
GABRE (100972727): gamma-aminobutyric acid receptor subunit epsilon isoform X1 [K05185]
GABRG2 (100973578): gamma-aminobutyric acid receptor subunit gamma-2 isoform X1 [K05186]
GABRG3 (100977311): gamma-aminobutyric acid receptor subunit gamma-3 isoform X1 [K05186]
GABRG1 (100983533): gamma-aminobutyric acid receptor subunit gamma-1 [K05186]
GABRP (100977971): gamma-aminobutyric acid receptor subunit pi [K05189]
GABRR1 (100967706): gamma-aminobutyric acid receptor subunit rho-1 [K05190]
GABRR2 (100968735): gamma-aminobutyric acid receptor subunit rho-2 [K05190]
GABRR3 (100970587): gamma-aminobutyric acid receptor subunit rho-3 [K05190]
GABRQ (100971149): gamma-aminobutyric acid receptor subunit theta [K05192]
GRIA1 (100984407): glutamate receptor 1 isoform X2 [K05197]
GRIA2 (100979970): glutamate receptor 2 isoform X2 [K05198]
GRIA3 (100995334): glutamate receptor 3 isoform X1 [K05199]
GRIA4 (100989781): glutamate receptor 4 isoform X3 [K05200]
PLCB2 (100969344): 1-phosphatidylinositol 4,5-bisphosphate phosphodiesterase beta-2 isoform X8 [K05858; EC 3.1.4.11]
PLCB1 (100969660): 1-phosphatidylinositol 4,5-bisphosphate phosphodiesterase beta-1 isoform X2 [K05858; EC 3.1.4.11]
PLCB4 (100978643): 1-phosphatidylinositol 4,5-bisphosphate phosphodiesterase beta-4 isoform X1 [K05858; EC 3.1.4.11]
PLCB3 (100987524): 1-phosphatidylinositol 4,5-bisphosphate phosphodiesterase beta-3 [K05858; EC 3.1.4.11]
GNB3 (100968267): guanine nucleotide-binding protein G(I)/G(S)/G(T) subunit beta-3 isoform X2 [K07825]
GNG2 (100970547): guanine nucleotide-binding protein G(I)/G(S)/G(O) subunit gamma-2 [K07826]
ADCY1 (100984585): adenylate cyclase type 1 isoform X1 [K08041; EC 4.6.1.1]
ADCY2 (100992014): adenylate cyclase type 2 isoform X1 [K08042; EC 4.6.1.1]
ADCY3 (100995134): adenylate cyclase type 3 isoform X4 [K08043; EC 4.6.1.1]
ADCY4 (100978200): adenylate cyclase type 4 isoform X2 [K08044; EC 4.6.1.1]
ADCY5 (100989177): adenylate cyclase type 5 isoform X1 [K08045; EC 4.6.1.1]
ADCY6 (100991116): adenylate cyclase type 6 isoform X1 [K08046; EC 4.6.1.1]
ADCY7 (100984225): adenylate cyclase type 7 isoform X1 [K08047; EC 4.6.1.1]
ADCY8 (100994715): adenylate cyclase type 8 isoform X1 [K08048; EC 4.6.1.1]
ADCY9 (100972356): adenylate cyclase type 9 isoform X2 [K08049; EC 4.6.1.1]
NDUFB11 (100983710): NADH dehydrogenase [ubiquinone] 1 beta subcomplex subunit 11, mitochondrial isoform X2 [K11351]
NDUFA12 (100991674): NADH dehydrogenase [ubiquinone] 1 alpha subcomplex subunit 12 isoform X1 [K11352]
NDUFA13 (117976875): NADH dehydrogenase [ubiquinone] 1 alpha subcomplex subunit 13 [K11353]
PTGS2 (100985650): prostaglandin G/H synthase 2 [K11987; EC 1.14.99.1]
SLC17A7 (100972690): vesicular glutamate transporter 1 [K12302]
SLC17A6 (100993099): vesicular glutamate transporter 2 [K12302]
SLC17A8 (100993589): vesicular glutamate transporter 3 [K12302]
ABHD6 (100991016): monoacylglycerol lipase ABHD6 isoform X2 [K13700; EC 3.1.1.23]
DAGLB (100971806): sn1-specific diacylglycerol lipase [K13806; EC 3.1.1.116]
DAGLA (100979217): sn1-specific diacylglycerol lipase [K13806; EC 3.1.1.116]
NAPEPLD (100985918): N-acyl-phosphatidylethanolamine-hydrolysing phospholipase D [K13985; EC 3.1.4.54]
SLC32A1 (100990783): vesicular inhibitory amino acid transporter [K15015]
RIMS1 (100985164): regulating synaptic membrane exocytosis protein 1 isoform X41 [K15291]
FAAH (100983853): fatty acid amide hydrolase [K15528; EC 3.5.1.99]
PRKCB (100970296): protein kinase C beta type isoform X1 [K19662; EC 2.7.11.13]
PRKCG (100990245): protein kinase C gamma type [K19663; EC 2.7.11.13]
